L-arginine biosynthesis in Robertkochia marina

Class: Amino-acid biosynthesis. Proteins placed by automatic annotation (unreviewed entries).

Sub-pathway: N(2)-acetyl-L-ornithine from L-glutamate
Step 2 of 4: acetylglutamate kinase (EC 2.7.2.8). Genes: argB (E7Z59_08365, A0A4S3M003)
  N-acetyl-L-glutamate + ATP = N-acetyl-L-glutamyl 5-phosphate + ADP [RHEA:14629]
Step 3 of 4: N-acetyl-gamma-glutamyl-phosphate reductase (EC 1.2.1.38). Genes: argC (E7Z59_08385, A0A4S3LZX1)
  N-acetyl-L-glutamate 5-semialdehyde + phosphate + NADP(+) = N-acetyl-L-glutamyl 5-phosphate + NADPH + H(+) [RHEA:21588]

Sub-pathway: carbamoyl phosphate from bicarbonate
Step 1 of 1: carbamoyl-phosphate synthase (glutamine-hydrolyzing) (EC 6.3.5.5). Genes: carA (E7Z59_06405, A0A4S3M438)
  hydrogencarbonate + L-glutamine + 2 ATP + H2O = carbamoyl phosphate + L-glutamate + 2 ADP + phosphate + 2 H(+) [RHEA:18633]
  L-glutamine + H2O = L-glutamate + NH4(+) [RHEA:15889]

Sub-pathway: L-arginine from L-ornithine and carbamoyl phosphate
Step 3 of 3: argininosuccinate lyase (EC 4.3.2.1). Genes: argH (E7Z59_08355, A0A4S3M248)
  2-(N(omega)-L-arginino)succinate = fumarate + L-arginine [RHEA:24020]

Not placed at a step:
Member: N-succinylornithine carbamoyltransferase (EC 2.1.3.11). Genes: argF' (E7Z59_08370, A0A4S3M387)
  N(2)-succinyl-L-ornithine + carbamoyl phosphate = N(2)-succinyl-L-citrulline + phosphate + H(+) [RHEA:25884]
Other members. Genes: argG (E7Z59_08390, A0A4S3M2G2)
